DTDP-L-rhamnose biosynthesis in Mycolicibacterium vaccae ATCC 25954

Class: Carbohydrate biosynthesis. Proteins placed by automatic annotation (unreviewed entries).

Other members. Genes: MVAC_06422 (K0UW36)
